(R)-pantothenate biosynthesis in Faecalibacter rhinopitheci

Class: Cofactor biosynthesis. Proteins placed by automatic annotation (unreviewed entries).

Sub-pathway: (R)-pantoate from 3-methyl-2-oxobutanoate
Step 1 of 2: 3-methyl-2-oxobutanoate hydroxymethyltransferase (EC 2.1.2.11). Genes: panB (IM532_08565, A0A8J7KIC1)
  (6R)-5,10-methylene-5,6,7,8-tetrahydrofolate + 3-methyl-2-oxobutanoate + H2O = 2-dehydropantoate + (6S)-5,6,7,8-tetrahydrofolate [RHEA:11824]
Step 2 of 2: 2-dehydropantoate 2-reductase (EC 1.1.1.169). Genes: IM532_05765 (A0A8J7FPG1)
  (R)-pantoate + NADP(+) = 2-dehydropantoate + NADPH + H(+) [RHEA:16233]

Sub-pathway: beta-alanine from L-aspartate
Step 1 of 1: aspartate 1-decarboxylase (EC 4.1.1.11). Genes: panD (IM532_09685, A0A8J7KAM5)
  L-aspartate + H(+) = beta-alanine + CO2 [RHEA:19497]

Sub-pathway: (R)-pantothenate from (R)-pantoate and beta-alanine
Step 1 of 1: pantoate--beta-alanine ligase (AMP-forming) (EC 6.3.2.1). Genes: panC (IM532_09690, A0A8J7FW99)
  (R)-pantoate + beta-alanine + ATP = (R)-pantothenate + AMP + diphosphate + H(+) [RHEA:10912]
